Organism: Streptomyces swartbergensis. Proteins placed by automatic annotation (unreviewed entries).

Member: N-acylneuraminate cytidylyltransferase (EC 2.7.7.43). Genes: CA983_35365 (A0A243RHH3)
  an N-acylneuraminate + CTP = a CMP-N-acyl-beta-neuraminate + diphosphate [RHEA:11344]

Pathway: N-acetylneuraminate metabolism (amino-sugar metabolism) in Streptomyces swartbergensis.
